Aminoacyl-tRNA synthetases in Methanolobus zinderi DSM 21339

Genome GCF_013388255.1 (Euryarchaeota); 22 of 26 orthologous groups present.

- AlaS, Alanyl-tRNA synthetase (COG0013; EC 6.1.1.7): HWN40_RS10640 (WP_176965708.1, 925 aa)
  tRNA(Ala) + L-alanine + ATP = L-alanyl-tRNA(Ala) + AMP + diphosphate
- AsnS, Aspartyl/asparaginyl-tRNA synthetase (COG0017; EC 6.1.1.22): HWN40_RS07455 (WP_176965142.1, 443 aa)
  tRNA(Asn) + L-asparagine + ATP = L-asparaginyl-tRNA(Asn) + AMP + diphosphate + H(+)
- ArgS, Arginyl-tRNA synthetase (COG0018; EC 6.1.1.19): HWN40_RS00825 (WP_176963982.1, 567 aa)
  tRNA(Arg) + L-arginine + ATP = L-arginyl-tRNA(Arg) + AMP + diphosphate
- CysS, Cysteinyl-tRNA synthetase (COG0215; EC 6.1.1.16): HWN40_RS12010 (WP_176965957.1, 477 aa)
  tRNA(Cys) + L-cysteine + ATP = L-cysteinyl-tRNA(Cys) + AMP + diphosphate
- GatA, Asp-tRNAAsn/Glu-tRNAGln amidotransferase A subunit or related amidase (COG0154; EC 6.3.5.7): HWN40_RS02065 (WP_176964199.1, 475 aa)
  L-glutamyl-tRNA(Gln) + L-glutamine + ATP + H2O = L-glutaminyl-tRNA(Gln) + L-glutamate + ADP + phosphate + H(+)
- GatB, Asp-tRNAAsn/Glu-tRNAGln amidotransferase B subunit (COG0064): HWN40_RS02060 (WP_176964198.1, 475 aa)
- GatC, Asp-tRNAAsn/Glu-tRNAGln amidotransferase C subunit (COG0721): HWN40_RS02070 (WP_176964200.1, 93 aa)
- GRS1, Glycyl-tRNA synthetase (COG0423; EC 6.1.1.14): HWN40_RS01575 (WP_176964111.1, 581 aa)
  tRNA(Gly) + glycine + ATP = glycyl-tRNA(Gly) + AMP + diphosphate
- HisS, Histidyl-tRNA synthetase (COG0124; EC 6.1.1.21): HWN40_RS00965 (WP_176964005.1, 447 aa), HWN40_RS09245 (WP_176965466.1, 410 aa)
  tRNA(His) + L-histidine + ATP = L-histidyl-tRNA(His) + AMP + diphosphate + H(+)
- IleS, Isoleucyl-tRNA synthetase (COG0060; EC 6.1.1.5): HWN40_RS07010 (WP_176965063.1, 1061 aa)
  tRNA(Ile) + L-isoleucine + ATP = L-isoleucyl-tRNA(Ile) + AMP + diphosphate
- LeuS, Leucyl-tRNA synthetase (COG0495; EC 6.1.1.4): HWN40_RS02625 (WP_176964298.1, 962 aa)
  tRNA(Leu) + L-leucine + ATP = L-leucyl-tRNA(Leu) + AMP + diphosphate
- LysS, Lysyl-tRNA synthetase (class I) (COG1384; EC 6.1.1.6): HWN40_RS00530 (WP_176963930.1, 530 aa)
  tRNA(Lys) + L-lysine + ATP = L-lysyl-tRNA(Lys) + AMP + diphosphate
- MetG, Methionyl-tRNA synthetase (COG0143; EC 6.1.1.10): HWN40_RS00720 (WP_176963962.1, 679 aa)
  tRNA(Met) + L-methionine + ATP = L-methionyl-tRNA(Met) + AMP + diphosphate
- PheS, Phenylalanyl-tRNA synthetase alpha subunit (COG0016; EC 6.1.1.20): HWN40_RS12220 (WP_176965996.1, 492 aa)
  tRNA(Phe) + L-phenylalanine + ATP = L-phenylalanyl-tRNA(Phe) + AMP + diphosphate + H(+)
- PheT, Phenylalanyl-tRNA synthetase beta subunit (COG0072; EC 6.1.1.20): HWN40_RS05580 (WP_176964809.1, 540 aa)
  tRNA(Phe) + L-phenylalanine + ATP = L-phenylalanyl-tRNA(Phe) + AMP + diphosphate + H(+)
- ProS, Prolyl-tRNA synthetase (COG0442; EC 6.1.1.15): HWN40_RS09120 (WP_176965443.1, 477 aa)
  tRNA(Pro) + L-proline + ATP = L-prolyl-tRNA(Pro) + AMP + diphosphate
- SerS, Seryl-tRNA synthetase (COG0172; EC 6.1.1.11): HWN40_RS09310 (WP_176966362.1, 502 aa)
  (1) tRNA(Ser) + L-serine + ATP = L-seryl-tRNA(Ser) + AMP + diphosphate + H(+). (2) tRNA(Sec) + L-serine + ATP = L-seryl-tRNA(Sec) + AMP + diphosphate + H(+)
- SepRS, O-phosphoseryl-tRNA(Cys) synthetase (COG2024; EC 6.1.1.27): HWN40_RS01550 (WP_176964107.1, 539 aa)
  tRNA(Cys) + O-phospho-L-serine + ATP = O-phospho-L-seryl-tRNA(Cys) + AMP + diphosphate
- TrpS, Tryptophanyl-tRNA synthetase (COG0180; EC 6.1.1.2): HWN40_RS12225 (WP_176965997.1, 432 aa)
  tRNA(Trp) + L-tryptophan + ATP = L-tryptophyl-tRNA(Trp) + AMP + diphosphate + H(+)
- TyrS, Tyrosyl-tRNA synthetase (COG0162; EC 6.1.1.1): HWN40_RS11465 (WP_176965859.1, 316 aa)
  tRNA(Tyr) + L-tyrosine + ATP = L-tyrosyl-tRNA(Tyr) + AMP + diphosphate + H(+)
- ThrS, Threonyl-tRNA synthetase (COG0441; EC 6.1.1.3): HWN40_RS10470 (WP_176965675.1, 636 aa)
  tRNA(Thr) + L-threonine + ATP = L-threonyl-tRNA(Thr) + AMP + diphosphate + H(+)
- ValS, Valyl-tRNA synthetase (COG0525; EC 6.1.1.9): HWN40_RS09145 (WP_176965447.1, 863 aa)
  tRNA(Val) + L-valine + ATP = L-valyl-tRNA(Val) + AMP + diphosphate
Not found in this genome: AspS (COG0173), GlyS (COG0751), GlyQ (COG0752), LysU (COG1190)
